Drug metabolism - cytochrome P450 - Gadus morhua (Atlantic cod)
KEGG pathway gmh00982
Organism: Gadus morhua (Atlantic cod) (Eukaryotes > Animals > Fishes > other Teleostei)
Genes are placed on KEGG's reference pathway by orthology. The organism may not use every step.
Class: Metabolism > Xenobiotics biodegradation and metabolism

[Reactions]
* Morphine (BAN) => Morphine-3-glucuronide. Morphine + UDP-glucuronate <=> Morphine-3-glucuronide + UDP (R08262, EC 2.4.1.17). Catalysed by glucuronosyltransferase: 115532929, 115546812, 115546859, 115546860, 115546861.
* Morphine (BAN) => Morphine-6-glucuronide. Morphine + UDP-glucuronate <=> Morphine-6-glucuronide + UDP (R08263, EC 2.4.1.17). Catalysed by glucuronosyltransferase: 115532929, 115546812, 115546859, 115546860, 115546861.
* Codeine (USP) => Codeine-6-glucuronide. UDP-glucuronate + Codeine <=> UDP + Codeine-6-glucuronide (R08261, EC 2.4.1.17). Catalysed by glucuronosyltransferase: 115532929, 115546812, 115546859, 115546860, 115546861.
* Aldophosphamide => 4-Glutathionyl cyclophosphamide. Aldophosphamide + Glutathione <=> 4-Glutathionyl cyclophosphamide + H2O (R08280, EC 2.5.1.18). Catalysed by glutathione S-transferase: gsto1 (115560017); glutathione S-transferase kappa 1: gstk1 (115554426); glutathione S-transferase P: gstp1 (115560369).
* Aldophosphamide => Alcophosphamide. Aldophosphamide + NADH + H+ <=> Alcophosphamide + NAD+ (R08281, EC 1.1.1.1). Catalysed by S-(hydroxymethyl)glutathione dehydrogenase / alcohol dehydrogenase: 115543781.
* 2-Phenyl-1,3-propanediol monocarbamate => 3-Carbamoyl-2-phenylpropionaldehyde. 2-Phenyl-1,3-propanediol monocarbamate + NAD+ <=> 3-Carbamoyl-2-phenylpropionaldehyde + NADH + H+ (R08306, EC 1.1.1.1). Catalysed by S-(hydroxymethyl)glutathione dehydrogenase / alcohol dehydrogenase: 115543781.
* 4-Hydroxy-5-phenyltetrahydro-1,3-oxazin-2-one => 5-Phenyl-1,3-oxazinane-2,4-dione. 4-Hydroxy-5-phenyltetrahydro-1,3-oxazin-2-one + NAD+ <=> 5-Phenyl-1,3-oxazinane-2,4-dione + NADH + H+ (R08310, EC 1.1.1.1). Catalysed by S-(hydroxymethyl)glutathione dehydrogenase / alcohol dehydrogenase: 115543781.
* Didemethylcitalopram => Citalopram aldehyde. Didemethylcitalopram + H2O + Oxygen <=> Citalopram aldehyde + Ammonia + Hydrogen peroxide (R08348, EC 1.4.3.4). Catalysed by monoamine oxidase: maoa (115533251).
* Citalopram aldehyde => Citalopram propionic acid. Citalopram aldehyde + H2O + Oxygen <=> Citalopram propionic acid + Hydrogen peroxide (R08349, EC 1.2.3.1). Catalysed by aldehyde oxidase: aox6 (115542968).
* Demethylcitalopram => Citalopram aldehyde. Demethylcitalopram + Oxygen + H2O <=> Citalopram aldehyde + Methylamine + Hydrogen peroxide (R08347, EC 1.4.3.4). Catalysed by monoamine oxidase: maoa.
* Citalopram (USP/INN) => Citalopram aldehyde. Citalopram + Oxygen + H2O <=> Citalopram aldehyde + Dimethylamine + Hydrogen peroxide (R08346, EC 1.4.3.4). Catalysed by monoamine oxidase: maoa.
